MapMan bin: Cell cycle organisation > organelle division > plastid division > FtsZ prokaryotic-tubulin filaments
Species: Magnolia biondii
Database: MapMan bin assignment (PLAZA 5.0)
Identifier: 13.6.1.1
Parent bin: Cell cycle organisation > organelle division > plastid division
Child terms with annotated genes: Cell cycle organisation > organelle division > plastid division > FtsZ prokaryotic-tubulin filaments > component FtsZ1 (2)

Cell cycle organisation > organelle division > plastid division > FtsZ prokaryotic-tubulin filaments > component FtsZ1 (2):
- MBI11_g41396_MAGBIO
- MBI16_g41929_MAGBIO
